A KEGG organism pathway
Organism: Oceanicaulis alexandrii (Prokaryotes > Bacteria > Alphaproteobacteria > Oceanicaulis)
Genes are placed on KEGG's reference pathway by orthology. The organism may not use every step.
Only part of this genome's gene assignments is listed here.

Reaction sequence 1:
(1) Acetyl-CoA + Oxaloacetate <=> Citrate. Citrate + CoA <=> Acetyl-CoA + H2O + Oxaloacetate (R00351, EC 2.3.3.1). Catalysed by citrate synthase: gltA (ABWI01_00975).
(2) Citrate <=> cis-Aconitate. Citrate <=> cis-Aconitate + H2O (R01325, EC 4.2.1.3). Catalysed by aconitate hydratase A / 2-methylisocitrate dehydratase: acnA (ABWI01_09750).
(3) cis-Aconitate <=> Isocitrate. Isocitrate <=> cis-Aconitate + H2O (R01900, EC 4.2.1.3). Catalysed by aconitate hydratase A / 2-methylisocitrate dehydratase: acnA.
(4) Isocitrate => Glyoxylate. Isocitrate <=> Succinate + Glyoxylate (R00479, EC 4.1.3.1). Catalysed by isocitrate/methylisocitrate lyase: aceA (ABWI01_03175).
(5) Acetyl-CoA + Glyoxylate <=> (S)-Malate. (S)-Malate + CoA <=> Acetyl-CoA + H2O + Glyoxylate (R00472, EC 2.3.3.9). Catalysed by malate synthase: aceB (ABWI01_03185).
(6) (S)-Malate <=> Oxaloacetate. (S)-Malate + NAD+ <=> Oxaloacetate + NADH + H+ (R00342, EC 1.1.1.37). Catalysed by malate dehydrogenase: mdh (ABWI01_09620).

Reaction sequence 2:
(1) Propanoyl-CoA => (S)-Methylmalonyl-CoA. ATP + Propanoyl-CoA + HCO3- <=> ADP + Orthophosphate + (S)-Methylmalonyl-CoA (R01859, EC 6.4.1.3). Catalysed by propionyl-CoA carboxylase alpha subunit: ABWI01_02540; propionyl-CoA carboxylase beta subunit: ABWI01_00235.
(2) (S)-Methylmalonyl-CoA => (R)-Methylmalonyl-CoA. (R)-Methylmalonyl-CoA <=> (S)-Methylmalonyl-CoA (R02765, EC 5.1.99.1). Catalysed by methylmalonyl-CoA/ethylmalonyl-CoA epimerase: mce (ABWI01_00845).
(3) (R)-Methylmalonyl-CoA <=> Succinyl-CoA (R00833, EC 5.4.99.2). Catalysed by methylmalonyl-CoA mutase: ABWI01_03120, scpA (ABWI01_03125).

Reaction sequence 3 (genes listed for only part of it):
(1) Acetyl-CoA => Acetoacetyl-CoA. 2 Acetyl-CoA <=> CoA + Acetoacetyl-CoA (R00238, EC 2.3.1.9). Catalysed by acetyl-CoA C-acetyltransferase: ABWI01_07870, ABWI01_07875, ABWI01_12040, ABWI01_12450.
(2) Acetoacetyl-CoA => (R)-3-Hydroxybutanoyl-CoA. (R)-3-Hydroxybutanoyl-CoA + NADP+ <=> Acetoacetyl-CoA + NADPH + H+ (R01977, EC 1.1.1.36). Catalysed by acetoacetyl-CoA reductase: ABWI01_06590.
(3) (R)-3-Hydroxybutanoyl-CoA => Crotonoyl-CoA. (R)-3-Hydroxybutanoyl-CoA <=> Crotonoyl-CoA + H2O (R03027, EC 4.2.1.55). Catalysed by 3-hydroxybutyryl-CoA dehydratase: ABWI01_05160.
(4) Crotonoyl-CoA => (2S)-Ethylmalonyl-CoA. Reaction R09291.
(5) (2S)-Ethylmalonyl-CoA <=> (2R)-Ethylmalonyl-CoA (R09979, EC 5.1.99.1). Catalysed by methylmalonyl-CoA/ethylmalonyl-CoA epimerase: mce.
(6) (2R)-Ethylmalonyl-CoA => (2S)-Methylsuccinyl-CoA. Reaction R09292.
(7) (2S)-Methylsuccinyl-CoA => 2-Methylfumaryl-CoA. Reaction R09293.
(8) 2-Methylfumaryl-CoA => L-erythro-3-Methylmalyl-CoA. Reaction R05076.
(9) L-erythro-3-Methylmalyl-CoA => Propanoyl-CoA + Glyoxylate. Reaction R00934.
(10) Glyoxylate <=> L-Malyl-CoA. Reaction R00473.
(11) L-Malyl-CoA => (S)-Malate. Reaction R10612.
(12) From the product of step 9: Propanoyl-CoA => (S)-Methylmalonyl-CoA. Reaction R01859 (ABWI01_02540, ABWI01_00235), as in step 1 of reaction sequence 2.
(13) (S)-Methylmalonyl-CoA => (R)-Methylmalonyl-CoA. Reaction R02765 (mce), as in step 2 of reaction sequence 2.
(14) (R)-Methylmalonyl-CoA => Succinyl-CoA. Reaction R00833 (ABWI01_03120, scpA), as in step 3 of reaction sequence 2.

Further reactions:
  2-Phosphoglycolate => Glycolate. 2-Phosphoglycolate + H2O <=> Glycolate + Orthophosphate (R01334, EC 3.1.3.18). Catalysed by phosphoglycolate phosphatase: ABWI01_00225, ABWI01_03770.
  Glycine => L-Serine. 5,10-Methylenetetrahydrofolate + Glycine + H2O <=> Tetrahydrofolate + L-Serine (R00945, EC 2.1.2.1). Catalysed by glycine hydroxymethyltransferase: glyA (ABWI01_01655).
  Glycine => Ammonia. Glycine + Tetrahydrofolate + NAD+ <=> 5,10-Methylenetetrahydrofolate + Ammonia + CO2 + NADH + H+ (R01221, EC 1.4.1.27). Catalysed by glycine cleavage system P protein (glycine dehydrogenase) subunit 1: gcvPA (ABWI01_04755); glycine cleavage system P protein (glycine dehydrogenase) subunit 2: gcvPB (ABWI01_04750); dihydrolipoyl dehydrogenase: lpdA (ABWI01_01100), lpdA (ABWI01_09910), lpdA (ABWI01_12085); glycine cleavage system T protein (aminomethyltransferase): gcvT (ABWI01_04765); glycine cleavage system H protein: gcvH (ABWI01_04760).
  L-Glutamate => L-Glutamine. ATP + L-Glutamate + Ammonia <=> ADP + Orthophosphate + L-Glutamine (R00253, EC 6.3.1.2). Catalysed by glutamine synthetase: glnA (ABWI01_00520).
  Acetate => Acetyl-CoA. ATP + Acetate + CoA <=> AMP + Diphosphate + Acetyl-CoA (R00235, EC 6.2.1.1). Catalysed by acetyl-CoA synthetase: acs (ABWI01_08190).

The pathway described above: Glyoxylate and dicarboxylate metabolism - Oceanicaulis alexandrii
KEGG pathway oax00630
Class: Metabolism > Carbohydrate metabolism

Modules complete in this genome:
  Glyoxylate cycle (M00012)
  Propanoyl-CoA metabolism, propanoyl-CoA => succinyl-CoA (M00741)
  Glycine cleavage system (M00621)
